Fatty acids biosynthesis in Octadecabacter arcticus 238

Genome GCF_000155735.2 (Alphaproteobacteria); 14 of 15 orthologous groups present.

- AccA, Acetyl-CoA carboxylase alpha subunit (COG0825; EC 6.4.1.2): OA238_RS20455 (WP_015496667.1, 320 aa)
- AccB, Biotin carboxyl carrier protein (COG0511): OA238_RS13795 (WP_015495630.1, 167 aa), OA238_RS23575 (WP_015497157.1, 78 aa)
- AccD, Acetyl-CoA carboxylase beta subunit (COG0777; EC 6.4.1.2): OA238_RS00665 (WP_015493636.1, 308 aa)
- FabD, Malonyl CoA-acyl carrier protein transacylase (COG0331; EC 2.3.1.39): OA238_RS05875 (WP_015494474.1, 312 aa)
- FabH, 3-oxoacyl-[acyl-carrier-protein] synthase III (COG0332; EC 2.3.1.41;EC 2.3.1.180): OA238_RS12485 (WP_015495452.1, 323 aa)
- FabG, 3-oxoacyl-[acyl-carrier-protein] reductase (COG1028; EC 1.1.1.100): OA238_RS05410 (WP_015494398.1, 250 aa), OA238_RS05880 (WP_015494475.1, 245 aa), OA238_RS07790 (WP_015494772.1, 275 aa), OA238_RS07960 (WP_015494792.1, 265 aa), OA238_RS07975 (WP_015494795.1, 269 aa), OA238_RS08515 (WP_015494873.1, 293 aa), OA238_RS08860 (WP_015494913.1, 700 aa), OA238_RS10845 (WP_015495203.1, 257 aa), OA238_RS13315 (WP_015495561.1, 271 aa), OA238_RS13330 (WP_015495564.1, 248 aa), OA238_RS15620 (WP_015495913.1, 259 aa), OA238_RS16260 (WP_015496013.1, 254 aa), OA238_RS19305 (WP_015496483.1, 242 aa), OA238_RS19840 (WP_015496576.1, 267 aa), OA238_RS20775 (WP_015496721.1, 240 aa), OA238_RS20820 (WP_015496730.1, 260 aa), OA238_RS21940 (WP_245581368.1, 255 aa), OA238_RS21945 (WP_015496902.1, 247 aa), OA238_RS24760 (WP_015497309.1, 265 aa), OA238_RS26765 (WP_015497576.1, 253 aa), OA238_RS28185 (WP_015497804.1, 256 aa), OA238_RS28425 (WP_015497842.1, 250 aa)
- FabA, 3-hydroxymyristoyl/3-hydroxydecanoyl-[acyl carrier protein] dehydratase (COG0764; EC 4.2.1.59): OA238_RS16795 (WP_015496089.1, 169 aa), OA238_RS31240 (WP_015495341.1, 153 aa)
- FabI, Enoyl-[acyl-carrier-protein] reductase (COG0623; EC 1.3.1.9): OA238_RS12260 (WP_015495410.1, 270 aa), OA238_RS16815 (WP_015496092.1, 263 aa)
- FabB, 3-oxoacyl-[acyl-carrier-protein] synthase (COG0304; EC 2.3.1.41): OA238_RS05895 (WP_015494478.1, 419 aa), OA238_RS11980 (WP_015495366.1, 402 aa), OA238_RS16810 (WP_015496091.1, 409 aa)
- PaaJ, Acetyl-CoA acetyltransferase (COG0183; EC 2.3.1.9): OA238_RS00120 (WP_015493541.1, 391 aa), OA238_RS18175 (WP_015496303.1, 403 aa), OA238_RS20780 (WP_015496722.1, 391 aa), OA238_RS23480 (WP_015497139.1, 387 aa), OA238_RS28400 (WP_015497837.1, 389 aa)
- FadB, 3-hydroxyacyl-CoA dehydrogenase (COG1250; EC 1.1.1.35): OA238_RS01245 (WP_015493745.1, 291 aa), OA238_RS05405 (WP_044037965.1, 489 aa), OA238_RS18180 (WP_015496304.1, 733 aa)
- CaiD, Enoyl-CoA hydratase/carnithine racemase (COG1024; EC 4.2.1.17;EC 4.2.1.149): OA238_RS06110 (WP_015494512.1, 266 aa), OA238_RS06405 (WP_015494556.1, 347 aa), OA238_RS06575 (WP_015494585.1, 258 aa), OA238_RS07305 (WP_015494699.1, 270 aa), OA238_RS10285 (WP_015495112.1, 271 aa), OA238_RS15790 (WP_015495946.1, 259 aa), OA238_RS18180 (WP_015496304.1, 733 aa), OA238_RS22750 (WP_015497028.1, 201 aa), OA238_RS26035 (WP_015497471.1, 260 aa), OA238_RS26915 (WP_015497604.1, 258 aa), OA238_RS29045 (WP_051076484.1, 138 aa)
- CaiA, Acyl-CoA dehydrogenase (COG1960; EC 1.3.99.-): OA238_RS01190 (WP_015493734.1, 560 aa), OA238_RS06410 (WP_015494557.1, 378 aa), OA238_RS14290 (WP_015495711.1, 407 aa), OA238_RS15450 (WP_015495886.1, 406 aa), OA238_RS15825 (WP_015495953.1, 387 aa), OA238_RS18160 (WP_015496300.1, 591 aa), OA238_RS20670 (WP_015496704.1, 566 aa), OA238_RS26045 (WP_015497473.1, 387 aa)
- AcpP, Acyl carrier protein (COG0236): OA238_RS05885 (WP_015494476.1, 77 aa), OA238_RS11985 (WP_015495367.1, 85 aa)
Not found in this genome: AccC (COG0439)
